L-phenylalanine biosynthesis in Gilliamella intestini

Class: Amino-acid biosynthesis. Proteins placed by automatic annotation (unreviewed entries).

Sub-pathway: phenylpyruvate from prephenate
Step 1 of 1: prephenate dehydratase (EC 4.2.1.51); chorismate mutase (EC 5.4.99.5). Genes: GA0061080_100113 (A0A1C3YQ13)
  prephenate + H(+) = 3-phenylpyruvate + CO2 + H2O [RHEA:21648]
  chorismate = prephenate [RHEA:13897]
